Pathway: Valine, leucine and isoleucine biosynthesis - Candidatus Rickettsiella viridis
KEGG pathway rvi00290
Organism: Candidatus Rickettsiella viridis (Prokaryotes > Bacteria > other Gammaproteobacteria > Rickettsiella)
The steps and any description are KEGG's general ones. This genome's genes are matched to them by orthology.
Class: Metabolism > Amino acid metabolism

[Reactions]
3-Methyl-2-oxobutanoic acid => L-Valine. L-Valine + H2O + NAD+ <=> 3-Methyl-2-oxobutanoic acid + Ammonia + NADH + H+ (R01434, EC 1.4.1.9). Catalysed by leucine dehydrogenase: RVIR1_01050.
(S)-3-Methyl-2-oxopentanoic acid => L-Isoleucine. L-Isoleucine + NAD+ + H2O <=> (S)-3-Methyl-2-oxopentanoic acid + Ammonia + NADH + H+ (R02196, EC 1.4.1.9). Catalysed by leucine dehydrogenase: RVIR1_01050.
L-Leucine <=> 4-Methyl-2-oxopentanoate. L-Leucine + H2O + NAD+ <=> 4-Methyl-2-oxopentanoate + Ammonia + NADH + H+ (R01088, EC 1.4.1.9). Catalysed by leucine dehydrogenase: RVIR1_01050.
